Pathway: Biotin metabolism - Halomonas elongata
KEGG pathway hel00780
Organism: Halomonas elongata (Prokaryotes > Bacteria > other Gammaproteobacteria > Halomonas)
Derived from the reference map by orthology, which does not show that the pathway is active here.
Class: Metabolism > Metabolism of cofactors and vitamins

Biotin (vitamin H or vitamin B7) is the essential cofactor of biotin-dependent carboxylases, such as pyruvate carboxylase and acetyl-CoA carboxylase. Mammals cannot synthesize biotin, while in bacteria, fungi, and plants it is synthesized from pimelate thioester through different pathways. In E. coli and many organisms, pimelate thioester is derived from malonyl-ACP. The pathway starts with the methylation to malonyl-ACP methyl ester, followed by the fatty acid chain elongation cycle to form pimeloyl-ACP methyl ester, which is then demethylated to form pimeloyl-ACP. Pimeloyl-ACP is converted to biotin through the final four steps in the biotin bicyclic ring assembly, which are conserved among biotin-producing organisms. In B. subtilis, biotin is derived from pimeloyl-ACP formed by oxidative cleavage of long-chain acyl-ACPs. Some bacteria synthesize biotin from pimeloyl-CoA derived from pimelate. Biotin is covalently attached to biotin-dependent carboxylase by biotin protein ligase, also known as holocarboxylase synthase in mammals, to form an active holocarboxylase. After degradation of the biotinylated carboxylase into biocytin, it is further degraded by biotinidase to release free biotin, which is recycled in holocarboxylase synthesis. Biotin is catabolized by beta-oxidation of the valeric acid side chain or oxidation of sulfur in the heterocyclic ring.

Biotin biosynthesis, pimeloyl-ACP/CoA => biotin (module M00123, complete in this genome)
(1) Pimeloyl-[acyl-carrier protein] => 8-Amino-7-oxononanoate. Pimeloyl-[acyl-carrier protein] + L-Alanine <=> 8-Amino-7-oxononanoate + Acyl-carrier protein + CO2 (R10124, EC 2.3.1.47). Catalysed by 8-amino-7-oxononanoate synthase: bioF (HELO_2169).
(2) New starting compound: Pimeloyl-CoA => 8-Amino-7-oxononanoate. Pimeloyl-CoA + L-Alanine <=> 8-Amino-7-oxononanoate + CoA + CO2 (R03210, EC 2.3.1.47). Catalysed by 8-amino-7-oxononanoate synthase: bioF.
(3) 8-Amino-7-oxononanoate => 7,8-Diaminononanoate. S-Adenosyl-L-methionine + 8-Amino-7-oxononanoate <=> S-Adenosyl-4-methylthio-2-oxobutanoate + 7,8-Diaminononanoate (R03231, EC 2.6.1.62). Catalysed by adenosylmethionine---8-amino-7-oxononanoate aminotransferase: bioA (HELO_2155).
(4) 7,8-Diaminononanoate => Dethiobiotin. ATP + 7,8-Diaminononanoate + CO2 <=> ADP + Orthophosphate + Dethiobiotin (R03182, EC 6.3.3.3). Catalysed by dethiobiotin synthetase: bioD (HELO_2166).
(5) Dethiobiotin => Biotin. Dethiobiotin + Sulfur donor + 2 S-Adenosyl-L-methionine + 2 e- + 2 H+ <=> Biotin + 2 L-Methionine + 2 5'-Deoxyadenosine (R01078, EC 2.8.1.6). Catalysed by biotin synthase: bioB (HELO_2170).

Pimeloyl-ACP biosynthesis, BioC-BioH pathway, malonyl-ACP => pimeloyl-ACP (module M00572, partly present)
(1) Malonyl-[acyl-carrier protein] => Malonyl-[acp] methyl ester. S-Adenosyl-L-methionine + Malonyl-[acyl-carrier protein] <=> S-Adenosyl-L-homocysteine + Malonyl-[acp] methyl ester (R09543, EC 2.1.1.197). Catalysed by malonyl-CoA O-methyltransferase: bioC (HELO_2167).
(2) Malonyl-[acp] methyl ester => 3-Ketoglutaryl-[acp] methyl ester. Malonyl-[acp] methyl ester + Malonyl-[acyl-carrier protein] <=> 3-Ketoglutaryl-[acp] methyl ester + CO2 + Acyl-carrier protein (R10115, EC 2.3.1.179, 2.3.1.41). Catalysed by 3-oxoacyl-[acyl-carrier-protein] synthase I: fabB (HELO_1269); 3-oxoacyl-[acyl-carrier-protein] synthase II: fabF (HELO_2000).
(3) 3-Ketoglutaryl-[acp] methyl ester => 3-Hydroxyglutaryl-[acp] methyl ester. 3-Ketoglutaryl-[acp] methyl ester + NADPH + H+ <=> 3-Hydroxyglutaryl-[acp] methyl ester + NADP+ (R10116, EC 1.1.1.100). Catalysed by 3-oxoacyl-[acyl-carrier protein] reductase: fabG (HELO_1998), bcdA (HELO_2334), HELO_2872, HELO_2903.
(4) 3-Hydroxyglutaryl-[acp] methyl ester => Enoylglutaryl-[acp] methyl ester. 3-Hydroxyglutaryl-[acp] methyl ester <=> Enoylglutaryl-[acp] methyl ester + H2O (R10117, EC 4.2.1.59). Catalysed by 3-hydroxyacyl-[acyl-carrier-protein] dehydratase: fabZ (HELO_3793).
(5) Enoylglutaryl-[acp] methyl ester => Glutaryl-[acp] methyl ester. Reaction R10118. No gene is listed for this step.
(6) Glutaryl-[acp] methyl ester => 3-Ketopimeloyl-[acp] methyl ester. Glutaryl-[acp] methyl ester + Malonyl-[acyl-carrier protein] <=> 3-Ketopimeloyl-[acp] methyl ester + CO2 + Acyl-carrier protein (R10119, EC 2.3.1.179, 2.3.1.41). Catalysed by 3-oxoacyl-[acyl-carrier-protein] synthase I: fabB; 3-oxoacyl-[acyl-carrier-protein] synthase II: fabF.
(7) 3-Ketopimeloyl-[acp] methyl ester => 3-Hydroxypimeloyl-[acp] methyl ester. 3-Ketopimeloyl-[acp] methyl ester + NADPH + H+ <=> 3-Hydroxypimeloyl-[acp] methyl ester + NADP+ (R10120, EC 1.1.1.100). Catalysed by 3-oxoacyl-[acyl-carrier protein] reductase: fabG, bcdA, HELO_2872, HELO_2903.
(8) 3-Hydroxypimeloyl-[acp] methyl ester => Enoylpimeloyl-[acp] methyl ester. 3-Hydroxypimeloyl-[acp] methyl ester <=> Enoylpimeloyl-[acp] methyl ester + H2O (R10121, EC 4.2.1.59). Catalysed by 3-hydroxyacyl-[acyl-carrier-protein] dehydratase: fabZ.
(9) Enoylpimeloyl-[acp] methyl ester => Pimeloyl-[acyl-carrier protein] methyl ester. Reaction R10122. No gene is listed for this step.
(10) Pimeloyl-[acyl-carrier protein] methyl ester => Pimeloyl-[acyl-carrier protein]. Pimeloyl-[acyl-carrier protein] methyl ester + H2O <=> Pimeloyl-[acyl-carrier protein] + Methanol (R09725, EC 3.1.1.85). Catalysed by pimeloyl-[acyl-carrier protein] methyl ester esterase: bioH (HELO_2168).

Further reactions
* 8-Amino-7-(carboxyamino)nonanoate => Dethiobiotin. 8-Amino-7-(carboxyamino)nonanoate + ATP <=> Dethiobiotin + ADP + Orthophosphate (R12934, EC 6.3.3.3). Catalysed by dethiobiotin synthetase: bioD.
* Biotin => Biotinyl-5'-AMP. ATP + Biotin <=> Diphosphate + Biotinyl-5'-AMP (R01074, EC 6.3.4.15). Catalysed by BirA family transcriptional regulator, biotin operon repressor / biotin---[acetyl-CoA-carboxylase] ligase: birA (HELO_1221).
* Biotinyl-5'-AMP => Holo-[carboxylase]. Biotinyl-5'-AMP + Apo-[carboxylase] <=> AMP + Holo-[carboxylase] (R05145, EC 6.3.4.15). Catalysed by BirA family transcriptional regulator, biotin operon repressor / biotin---[acetyl-CoA-carboxylase] ligase: birA.
* Biotin sulfoxide => Biotin. Biotin sulfoxide + NADPH + H+ <=> Biotin + NADP+ + H2O (R10127, EC 1.-.-.-). Catalysed by biotin/methionine sulfoxide reductase: bisC (HELO_3315).

Compounds on the reference map, across all species
L-Lysine; Urea; Biotin; 7,8-Diaminononanoate; Pimeloyl-CoA; 8-Amino-7-oxononanoate; Malonyl-[acyl-carrier protein]; Biotinyl-CoA; Dethiobiotin; Pimelate; Biocytin; Biotinyl-5'-AMP; Holo-[carboxylase]; Malonyl-[acp] methyl ester; Pimeloyl-[acyl-carrier protein]; Pimeloyl-[acyl-carrier protein] methyl ester; 3-Ketoglutaryl-[acp] methyl ester; 3-Hydroxyglutaryl-[acp] methyl ester; Enoylglutaryl-[acp] methyl ester; Glutaryl-[acp] methyl ester; 3-Ketopimeloyl-[acp] methyl ester; 3-Hydroxypimeloyl-[acp] methyl ester; Enoylpimeloyl-[acp] methyl ester; Bisnorbiotin; Tetranorbiotin; Biotin sulfoxide; Biotin sulfone; Long-chain acyl-[acyl-carrier protein]; 8-Amino-7-(carboxyamino)nonanoate

Modules complete in this genome
* Biotin biosynthesis, pimeloyl-ACP/CoA => biotin (M00123)

Related pathways
* Fatty acid biosynthesis; Lysine degradation
